RNA processing > RNA 5'-end capping
Beta vulgaris, MapMan bin assignment (PLAZA 5.0)

Identifier: 16.1
Parent bin: RNA processing
Child terms with annotated genes: RNA processing > RNA 5'-end capping > mRNA capping enzyme (1); RNA processing > RNA 5'-end capping > mRNA cap methyltransferase (1); RNA processing > RNA 5'-end capping > CBP80-CBP20 mRNA Cap-Binding complex (CBC) (4)

RNA processing > RNA 5'-end capping > mRNA capping enzyme (1):
EL10Ac7g16692

RNA processing > RNA 5'-end capping > mRNA cap methyltransferase (1):
EL10Ac4g08013

RNA processing > RNA 5'-end capping > CBP80-CBP20 mRNA Cap-Binding complex (CBC) (4):
EL10Ac7g17400, EL10Ac3g06463, EL10As7g23802, EL10Ac2g02904
